N-acetylmuramate degradation in Brevibacterium casei

Class: Amino-sugar metabolism. Proteins placed by automatic annotation (unreviewed entries).

Member: N-acetylmuramic acid 6-phosphate etherase (EC 4.2.1.126). Genes: murQ (I6H47_01135, A0A7T4DJA2)
  N-acetyl-D-muramate 6-phosphate + H2O = N-acetyl-D-glucosamine 6-phosphate + (R)-lactate [RHEA:26410]
